Nicotinate and nicotinamide metabolism in Pandoraea sputorum
Subsystem of 93222.14 (emmamglass/ProbioticsAndWomensHealth), a genome-scale metabolic model of Pandoraea sputorum. It holds 24 reactions and 51 genes.
The model file names no subsystems; reactions are grouped by the subsystem or pathway that their identifiers have in BiGG, VMH, KEGG or MetaCyc, so a group may be only a fragment of its pathway.
Gene identifiers with a prefix, such as diz:CT688_06965, appear to be sequence matches in KEGG and can belong to other species.

reaction | equation | compartment | EC | gene rule | PMID
rxn00987_c: 2,3-Dimethylmalate pyruvate-lyase | 2,3-Dimethylmalate <=> Propionate + Pyruvate | cytosol | 4.1.3.32 | diz:CT688_06965 or sted:SPTER_39090 | -
rxn38181_c: NAD diphosphatase | H2O + NAD => AMP + 2 H+ + Nicotinamide ribonucleotide | cytosol | 3.6.1.22, 3.6.1.9 | ajo:RZ95_11290 or pspu:NA29_12075 or mpa:MAP_3299c or hco:LOKO_01610 | -
rxn30860_c: Nicotinamide ribonucleotide phosphohydrolase | Nicotinamide ribonucleotide + H2O <=> N-Ribosylnicotinamide + Phosphate | cytosol | 3.1.3.5 | sva:SVA_2528 or hip:CGSHiEE_04680 or pspu:NA29_18615 or pspu:NA29_08600 or bih:BIP78_1623 | -
rxn15165_c: N-ribosylnicotinamide ribohydrolase | H2O + N-Ribosylnicotinamide => beta-D-Ribofuranose + H+ + Nicotinamide | cytosol | 3.2.2.-, 3.2.2.1 | pspu:NA29_04670 | -
rxn38280_c: Nicotinamidase | Nicotinamide + H2O <=> NH3 + Niacin | cytosol | 3.5.1.19, 3.5.1.4 | amo:Anamo_1011 or pspu:NA29_14660 | -
rxn31946_c: Nicotinate Phosphoribosyltransferase | PPi + Nicotinate ribonucleotide <=> Niacin + PRPP | cytosol | 2.4.2.11 | aaxa:NCTC10138_01451 or pspu:NA29_25160 | -
rxn16315_c: nicotinate:cytochrome 6-oxidoreductase (hydroxylating) | 2 Ferricytochrome + H2O + Niacin <=> 2 Ferrocytochrome + 6-Hydroxynicotinate + 2 H+ | cytosol | 1.17.2.1 | sus:Acid_4799 or pspu:NA29_11630 or mln:A9174_34000 or pspu:NA29_11665 or pspu:NA29_11660 or dug:HH213_22815 or ote:Oter_3127 | -
rxn24314_c: 6-hydroxynicotinate 3-monooxygenase | NADH + O2 + 2 H+ + 6-Hydroxynicotinate => H2O + NAD + CO2 + 2,5-Dihydroxypyridine | cytosol | 1.14.13.114 | aav:Aave_3927 or pspu:NA29_11655 | -
rxn12749_c: 2,5-Dihydroxypyridine:Oxygen 5,6-Oxidoreductase | 2,5-Dihydroxypyridine + O2 => H+ + N-Formyl maleamic acid | cytosol | 1.13.11.9 | pspu:NA29_10040 or pspu:NA29_13055 or pspu:NA29_11640 | -
rxn12748_c: N-Formylmaleamic Acid Amidohydrolase | N-Formyl maleamic acid + H2O <=> Formate + H+ + Maleamate | cytosol | 3.5.1.106 | pspu:NA29_13050 or pspu:NA29_11645 | -
rxn02523_c: Maleamate Amidohydrolase | Maleate + NH3 <=> Maleamate + H2O | cytosol | 3.5.1.107 | pcaf:DSC91_003181 or pspu:NA29_13060 or pspu:NA29_11635 | -
rxn01669_c: Nicotinamide-D-ribonucleotide amidohydrolase | H2O + Nicotinamide ribonucleotide <=> NH3 + Nicotinate ribonucleotide | cytosol | 3.5.1.42 | tcu:Tcur_3304 or pspu:NA29_01070 | -
rxn02400_c: Nicotinate D-ribonucleotide phosphohydrolase | Nicotinate ribonucleotide + H2O => Nicotinate D-ribonucleoside + Phosphate | cytosol | 3.1.3.5 | sva:SVA_2528 or hip:CGSHiEE_04680 or pspu:NA29_18615 or pspu:NA29_08600 or bih:BIP78_1623 | -
rxn02154_c: Deamino-NAD+ nucleotidohydrolase | Deamido-NAD + H2O <=> AMP + 2 H+ + Nicotinate ribonucleotide | cytosol | 3.6.1.22, 3.6.1.9 | ajo:RZ95_11290 or pspu:NA29_12075 or mpa:MAP_3299c or hco:LOKO_01610 | -
rxn35310_c: Atp:Nicotinamide-Nucleotide Adenylyltransferase, Nucleus | ATP + Nicotinate ribonucleotide => PPi + Deamido-NAD | cytosol | 2.7.7.1, 2.7.7.18 | gdj:Gdia_1083 or pspu:NA29_23545 | -
rxn33083_c: Nad(+) Synthase (Glutamine-Hydrolysing) | H2O + ATP + L-Glutamine + Deamido-NAD => NAD + PPi + AMP + L-Glutamate + 2 H+ | cytosol | 6.3.5.1 | pspu:NA29_21585 or lhk:LHK_01269 | -
rxn35311_c: Atp:Nicotinamide-Nucleotide Adenylyltransferase, Nucleus | ATP + Nicotinamide ribonucleotide <=> NAD + PPi | cytosol | 2.7.7.1, 2.7.7.18 | gdj:Gdia_1083 or pspu:NA29_23545 | -
rxn02204_c: Methylitaconate delta2-delta3-isomerase | Methylitaconate <=> Dimethylmaleic acid | cytosol | 5.3.3.6 | dku:Desku_3124 | -
rxn32580_c: Nad(P)(+) Transhydrogenase (B-Specific) | NAD + NADPH <=> NADH + NADP | cytosol | 1.6.1.1, 1.6.1.2, 1.6.1.3 | pspu:NA29_08915 or pspu:NA29_20550 or pspu:NA29_08920 or pspu:NA29_20545 or pspu:NA29_20540 or pspu:NA29_08910 | -
rxn05117_c: L-aspartate:NADP+ oxidoreductase (deaminating) | NADP + L-Aspartate <=> NADPH + H+ + Iminoaspartate | cytosol | 1.4.1.21 | pspu:NA29_22330 | -
rxn20661_c: Quinolinate Synthase | Glycerone-phosphate + Iminoaspartate => Quinolinate + 2 H2O + Phosphate + H+ | cytosol | 2.5.1.72 | saga:M5M_19155 or pspu:NA29_24005 | -
rxn05119_c: L-aspartate:NAD+ oxidoreductase (deaminating) | NAD + L-Aspartate <=> NADH + H+ + Iminoaspartate | cytosol | 1.4.1.21 | pspu:NA29_22330 | -
rxn38696_c: Rxnbwi-19.X | ATP + NAD <=> NADP + ADP + H+ | cytosol | 2.7.1.23 | pox:MB84_24475 | -
rxn20003_c: L-Aspartate Oxidase | O2 + L-Aspartate => H2O2 + Iminoaspartate | cytosol | 1.4.3.16 | pspu:NA29_23995 | -